Pathway: Bacterial secretion system - Zymomonas mobilis subsp. mobilis CP4 = NRRL B-14023
KEGG pathway zmi03070
Organism: Zymomonas mobilis subsp. mobilis CP4 = NRRL B-14023 (Prokaryotes > Bacteria > Alphaproteobacteria > Zymomonas)
Projected from a reference pathway through KEGG orthologs, so not all of it need apply to this organism.
Class: Environmental Information Processing > Membrane transport

Genes:
- ZCP4_1287: protein-export membrane protein, SecD/SecF family [K03072]
- ZCP4_1288: protein translocase subunit secF [K03074]
- ZCP4_0573: protein translocase subunit secE/sec61 gamma [K03073]
- ZCP4_0817: protein translocase subunit secG [K03075]
- ZCP4_0744: protein translocase subunit secY/sec61 alpha [K03076]
- ZCP4_1286: protein translocase subunit yajC [K03210]
- ZCP4_1534: protein translocase subunit yidC [K03217]
- ZCP4_0390: protein translocase subunit secA [K03070; EC 7.4.2.8]
- ZCP4_0254: signal recognition particle-docking protein FtsY [K03110]
- ZCP4_1522: protein translocase subunit secB [K03071]
- ZCP4_0251: signal recognition particle subunit FFH/SRP54 (srp54) [K03106; EC 3.6.5.4]
- ZCP4_0114: twin arginine-targeting protein translocase, TatA/E family [K03116]
- ZCP4_0115: twin arginine-targeting protein translocase TatB [K03117]
- ZCP4_0116: Sec-independent protein translocase TatC [K03118]
